2-deoxy-D-ribose 1-phosphate degradation in Thermococcus eurythermalis

Class: Carbohydrate degradation. Proteins placed by automatic annotation (unreviewed entries).

Sub-pathway: D-glyceraldehyde 3-phosphate and acetaldehyde from 2-deoxy-alpha-D-ribose 1-phosphate
Step 2 of 2: deoxyribose-phosphate aldolase (EC 4.1.2.4). Genes: deoC (TEU_02070, A0A097QRW8)
  2-deoxy-D-ribose 5-phosphate = D-glyceraldehyde 3-phosphate + acetaldehyde [RHEA:12821]
